LPS lipid A biosynthesis in Martinezella jaguaris

Class: Bacterial outer membrane biogenesis. Proteins placed by automatic annotation (unreviewed entries).

Member: glucosamine-1-phosphate N-acetyltransferase (EC 2.3.1.157); UDP-N-acetylglucosamine diphosphorylase (EC 2.7.7.23). Genes: glmU (CCGE525_10120, A0A387FRX6)
  alpha-D-glucosamine 1-phosphate + acetyl-CoA = N-acetyl-alpha-D-glucosamine 1-phosphate + CoA + H(+) [RHEA:13725]
  N-acetyl-alpha-D-glucosamine 1-phosphate + UTP + H(+) = UDP-N-acetyl-alpha-D-glucosamine + diphosphate [RHEA:13509]
Member: UDP-3-O-(3-hydroxymyristoyl)glucosamine N-acyltransferase (EC 2.3.1.191). Genes: lpxD (CCGE525_09805, A0A387FSP5)
  a UDP-3-O-[(3R)-3-hydroxyacyl]-alpha-D-glucosamine + a (3R)-hydroxyacyl-[ACP] = a UDP-2-N,3-O-bis[(3R)-3-hydroxyacyl]-alpha-D-glucosamine + holo-[ACP] + H(+) [RHEA:53836]
